Organism: Rosa chinensis
Source: RchinensisCyc enzyme list, placed on PMN pathways by enzyme name (computationally predicted pathway/genome database)

Reactions in order:
1. α-D-glucose 6-phosphate <=> β-D-glucose 6-phosphate (EC 5.1.3.15; spontaneous)
   enzyme: D-glucose 6-phosphate 1-epimerase, encoded by RcHm_v2.0_Chr5g0018411, RcHm_v2.0_Chr1g0358641, RcHm_v2.0_Chr2g0101191, RcHm_v2.0_Chr4g0400811, RcHm_v2.0_Chr7g0195621
2. UDP-α-D-glucose + diphosphate <=> α-D-glucopyranose 1-phosphate + UTP + H+ (EC 2.7.7.64, 2.7.7.9)
   no enzyme is linked to this step in the database
3. β-D-fructofuranose 6-phosphate <=> α-D-glucose 6-phosphate (EC 5.3.1.9)
   enzyme: glucose-6-phosphate isomerase, encoded by RcHm_v2.0_Chr5g0052031, RcHm_v2.0_Chr6g0245801, RcHm_v2.0_Chr6g0300881, RcHm_v2.0_Chr7g0237251, RcHm_v2.0_Chr7g0237271, RcHm_v2.0_Chr7g0237281, RcHm_v2.0_Chr7g0237311, RcHm_v2.0_Chr7g0237321, RcHm_v2.0_Chr6g0272701
4. D-glucopyranose 6-phosphate <=> α-D-glucopyranose 1-phosphate (EC 5.4.2.2)
   enzyme: phosphoglucomutase, encoded by RcHm_v2.0_Chr4g0441801, RcHm_v2.0_Chr4g0443511, RcHm_v2.0_Chr1g0363251, RcHm_v2.0_Chr1g0376171
5. H+ + α-D-glucopyranose 1-phosphate + ATP => ADP-α-D-glucose + diphosphate (EC 2.7.7.27)
   enzyme: glucose-1-phosphate adenylyltransferase, encoded by RcHm_v2.0_Chr2g0084401, RcHm_v2.0_Chr6g0301451, RcHm_v2.0_Chr6g0265271, RcHm_v2.0_Chr4g0417331, RcHm_v2.0_Chr2g0155241
6. ADP-α-D-glucose + a (1→4)-α-D-glucan => ADP + a (1→4)-α-D-glucan (EC 2.4.1.21)
   enzyme: glycogen synthase, encoded by RcHm_v2.0_Chr1g0380511, RcHm_v2.0_Chr5g0002941, RcHm_v2.0_Chr5g0013241, RcHm_v2.0_Chr4g0384801, RcHm_v2.0_Chr2g0109671, RcHm_v2.0_Chr2g0168331
7. a (1→4)-α-D-glucan => a (1,6)-α-D-glucosyl-(1,4)-α-glucan (EC 2.4.1.18)
   enzyme: 1,4-alpha-glucan branching enzyme, encoded by RcHm_v2.0_Chr5g0012461, RcHm_v2.0_Chr5g0040901, RcHm_v2.0_Chr5g0040911, RcHm_v2.0_Chr3g0472421, RcHm_v2.0_Chr6g0304311
8. n (1,6)-α-D-glucosyl-(1,4)-α-glucan + n H2O => n maltooligosaccharide + n (1,6)-α-D-glucosyl-(1,4)-α-glucan (EC 3.2.1.68)
   enzyme: Isoamylase, encoded by RcHm_v2.0_Chr6g0291581, RcHm_v2.0_Chr5g0038481, RcHm_v2.0_Chr7g0238421, RcHm_v2.0_Chr4g0398221
9. n (1,6)-α-D-glucosyl-(1,4)-α-glucan => n amylopectin (location: chloroplast stroma)
   no enzyme is linked to this step in the database
10. ADP-α-D-glucose + n (1→4)-α-D-glucan => ADP + n α-amylose (EC 2.4.1.242)
   no enzyme is linked to this step in the database
   follows step 6
11. n α-amylose => n amylopectin (EC 2.4.1.18)
   no enzyme is linked to this step in the database
12. n amylopectin + α-amylose => n starch
   no enzyme is linked to this step in the database
   follows step 10, 9
13. sucrose + H2O => β-D-fructofuranose + D-glucopyranose (EC 3.2.1.26, 3.2.1.48)
   no enzyme is linked to this step in the database
14. D-glucopyranose + ATP => D-glucopyranose 6-phosphate + ADP + H+ (EC 2.7.1.1, 2.7.1.2)
   enzyme: hexokinase, encoded by RcHm_v2.0_Chr2g0091971, RcHm_v2.0_Chr6g0302781, RcHm_v2.0_Chr2g0140711, RcHm_v2.0_Chr4g0405201, RcHm_v2.0_Chr6g0273951, RcHm_v2.0_Chr2g0109591, RcHm_v2.0_Chr2g0167931
15. β-D-fructofuranose + ATP => H+ + β-D-fructofuranose 6-phosphate + ADP (EC 2.7.1.4)
   enzyme: fructokinase, encoded by RcHm_v2.0_Chr1g0376211, RcHm_v2.0_Chr6g0289391, RcHm_v2.0_Chr5g0068991, RcHm_v2.0_Chr3g0464071, RcHm_v2.0_Chr2g0091971, RcHm_v2.0_Chr6g0249341, RcHm_v2.0_Chr1g0351681, RcHm_v2.0_Chr3g0493391, RcHm_v2.0_Chr7g0194531, RcHm_v2.0_Chr7g0194641, RcHm_v2.0_Chr7g0194651, RcHm_v2.0_Chr4g0406591, RcHm_v2.0_Chr2g0109591, RcHm_v2.0_Chr2g0157021, RcHm_v2.0_Chr4g0437971
   follows step 13

Genes (58): RcHm_v2.0_Chr5g0018411, RcHm_v2.0_Chr1g0358641, RcHm_v2.0_Chr2g0101191, RcHm_v2.0_Chr4g0400811, RcHm_v2.0_Chr7g0195621, RcHm_v2.0_Chr5g0052031, RcHm_v2.0_Chr6g0245801, RcHm_v2.0_Chr6g0300881, RcHm_v2.0_Chr7g0237251, RcHm_v2.0_Chr7g0237271, RcHm_v2.0_Chr7g0237281, RcHm_v2.0_Chr7g0237311, RcHm_v2.0_Chr7g0237321, RcHm_v2.0_Chr6g0272701, RcHm_v2.0_Chr4g0441801, RcHm_v2.0_Chr4g0443511, RcHm_v2.0_Chr1g0363251, RcHm_v2.0_Chr1g0376171, RcHm_v2.0_Chr2g0084401, RcHm_v2.0_Chr6g0301451, RcHm_v2.0_Chr6g0265271, RcHm_v2.0_Chr4g0417331, RcHm_v2.0_Chr2g0155241, RcHm_v2.0_Chr1g0380511, RcHm_v2.0_Chr5g0002941, RcHm_v2.0_Chr5g0013241, RcHm_v2.0_Chr4g0384801, RcHm_v2.0_Chr2g0109671, RcHm_v2.0_Chr2g0168331, RcHm_v2.0_Chr5g0012461, RcHm_v2.0_Chr5g0040901, RcHm_v2.0_Chr5g0040911, RcHm_v2.0_Chr3g0472421, RcHm_v2.0_Chr6g0304311, RcHm_v2.0_Chr6g0291581, RcHm_v2.0_Chr5g0038481, RcHm_v2.0_Chr7g0238421, RcHm_v2.0_Chr4g0398221, RcHm_v2.0_Chr2g0091971, RcHm_v2.0_Chr6g0302781, RcHm_v2.0_Chr2g0140711, RcHm_v2.0_Chr4g0405201, RcHm_v2.0_Chr6g0273951, RcHm_v2.0_Chr2g0109591, RcHm_v2.0_Chr2g0167931, RcHm_v2.0_Chr1g0376211, RcHm_v2.0_Chr6g0289391, RcHm_v2.0_Chr5g0068991, RcHm_v2.0_Chr3g0464071, RcHm_v2.0_Chr6g0249341, RcHm_v2.0_Chr1g0351681, RcHm_v2.0_Chr3g0493391, RcHm_v2.0_Chr7g0194531, RcHm_v2.0_Chr7g0194641, RcHm_v2.0_Chr7g0194651, RcHm_v2.0_Chr4g0406591, RcHm_v2.0_Chr2g0157021, RcHm_v2.0_Chr4g0437971

This is the pathway superpathway of sucrose and starch metabolism I (non-photosynthetic tissue)

Identifier: PWYQT-4466
Sub-pathways: starch biosynthesis; sucrose degradation III (sucrose invertase)
Evidence in the reference record: computational
